Organism: Chara braunii
Source: MapMan bin assignment (PLAZA 5.0)

Genes assigned to this bin (1):
- CBR_g48990

MapMan bin: Protein modification > acetylation > NatA N-terminal acetylase complex > catalytic component NAA10
Identifier: 18.2.1.1
Parent bin: Protein modification > acetylation > NatA N-terminal acetylase complex
